Organism: Rugamonas apoptosis. Proteins placed by automatic annotation (unreviewed entries).

Sub-pathway: dinitrogen from nitrate
Step 2 of 4: nitrite reductase (NO-forming) (EC 1.7.2.1). Genes: nirK (H3H39_12020, A0A7W2F9T2)
  nitric oxide + Fe(III)-[cytochrome c] + H2O = Fe(II)-[cytochrome c] + nitrite + 2 H(+) [RHEA:15233]
Step 4 of 4: nitrous-oxide reductase (EC 1.7.2.4). Genes: nosZ (H3H39_07110, A0A7W2F834)
  N2 + 2 Fe(III)-[cytochrome c] + H2O = nitrous oxide + 2 Fe(II)-[cytochrome c] + 2 H(+) [RHEA:43108]

Pathway: nitrate reduction (denitrification) (nitrogen metabolism) in Rugamonas apoptosis.
